Pathway: Nicotinate and nicotinamide metabolism - Callithrix jacchus (white-tufted-ear marmoset)
KEGG pathway cjc00760
Organism: Callithrix jacchus (white-tufted-ear marmoset) (Eukaryotes > Animals > Mammals > Primates)
Derived from the reference map by orthology, which does not show that the pathway is active here.
Class: Metabolism > Metabolism of cofactors and vitamins

## NAD biosynthesis, aspartate => quinolinate => NAD (module M00115, partly present)
1. L-Aspartate => Iminoaspartate. L-Aspartate + NAD+ <=> Iminoaspartate + NADH + H+ (R07410, EC 1.4.1.21). Catalysed by aspartate dehydrogenase: ASPDH (100398830). Alternatively: L-Aspartate + NADP+ <=> Iminoaspartate + NADPH + H+ (R07407, EC 1.4.1.21). Catalysed by aspartate dehydrogenase: ASPDH.
2. Iminoaspartate => Quinolinate. Reaction R04292. No gene is listed for this step.
3. Quinolinate => Nicotinate D-ribonucleotide. Nicotinate D-ribonucleotide + Diphosphate + CO2 <=> Quinolinate + 5-Phospho-alpha-D-ribose 1-diphosphate (R03348, EC 2.4.2.19). Catalysed by nicotinate-nucleotide pyrophosphorylase (carboxylating): QPRT (100406642).
4. Nicotinate D-ribonucleotide <=> Deamino-NAD+. ATP + Nicotinate D-ribonucleotide <=> Diphosphate + Deamino-NAD+ (R03005, EC 2.7.7.1, 2.7.7.18). Catalysed by nicotinamide mononucleotide adenylyltransferase: NMNAT3 (100388411), NMNAT2 (100391667).
5. Deamino-NAD+ => NAD+. ATP + Deamino-NAD+ + L-Glutamine + H2O <=> AMP + Diphosphate + NAD+ + L-Glutamate (R00257, EC 6.3.5.1). Catalysed by NAD+ synthase (glutamine-hydrolysing): NADSYN1 (103796427).

## Further reactions
- Nicotinate D-ribonucleotide <=> Nicotinate. Nicotinate D-ribonucleotide + Diphosphate + ADP + Orthophosphate <=> Nicotinate + 5-Phospho-alpha-D-ribose 1-diphosphate + ATP + H2O + H+ (R01724, EC 6.3.4.21). Catalysed by nicotinate phosphoribosyltransferase: NAPRT (100411719).
- Nicotinate D-ribonucleotide => Nicotinate D-ribonucleoside. Nicotinate D-ribonucleotide + H2O <=> Nicotinate D-ribonucleoside + Orthophosphate (R03346, EC 3.1.3.5). Catalysed by 5'-nucleotidase: NT5C (100392183), NT5C1B (100394073), NT5C1A (100399819), NT5C2 (100402763), NT5DC4 (100412538), NT5M (103793048); 5'-nucleotidase: NT5E (100413654).
- Nicotinate D-ribonucleoside <=> Nicotinate. Nicotinate D-ribonucleoside + Orthophosphate <=> Nicotinate + alpha-D-Ribose 1-phosphate + H+ (R02295, EC 2.4.2.1). Catalysed by purine-nucleoside phosphorylase: PNP (100405029).
- Nicotinate D-ribonucleoside => Nicotinate D-ribonucleotide. Nicotinate D-ribonucleotide + ADP <=> Nicotinate D-ribonucleoside + ATP (R03347, EC 2.7.1.173). Catalysed by nicotinamide/nicotinate riboside kinase: NMRK2 (100895020), NMRK1 (100895171).
- Deamino-NAD+ => Nicotinate D-ribonucleotide. Deamino-NAD+ + H2O <=> AMP + Nicotinate D-ribonucleotide (R03004, EC 3.6.1.22, 3.6.1.9). Catalysed by ectonucleotide pyrophosphatase/phosphodiesterase family member 1/3: ENPP3 (100411761), ENPP1 (100412115); NAD+ diphosphatase: NUDT12 (100392635), NUDT13 (100394175).
- NAD+ => Nicotinamide. NAD+ + H2O <=> Nicotinamide + ADP-ribose (R00102, EC 3.2.2.6). Catalysed by ADP-ribosyl cyclase 1: CD38 (100387937); ADP-ribosyl cyclase 2: BST1 (100402445); NAD(+) hydrolase SARM1: SARM1 (100412472).
- Nicotinamide => 1-Methylnicotinamide. S-Adenosyl-L-methionine + Nicotinamide + H+ <=> S-Adenosyl-L-homocysteine + 1-Methylnicotinamide (R01269, EC 2.1.1.1). Catalysed by nicotinamide N-methyltransferase: NNMT (100406861).
- 1-Methylnicotinamide => N1-Methyl-4-pyridone-5-carboxamide. 1-Methylnicotinamide + Oxygen + H2O <=> N1-Methyl-4-pyridone-5-carboxamide + Hydrogen peroxide + H+ (R04085, EC 1.2.3.1). Catalysed by aldehyde oxidase: AOX1 (100393665), AOX2 (100394388).
- 1-Methylnicotinamide => N1-Methyl-2-pyridone-5-carboxamide. 1-Methylnicotinamide + Oxygen + H2O <=> N1-Methyl-2-pyridone-5-carboxamide + Hydrogen peroxide + H+ (R08408, EC 1.2.3.1). Catalysed by aldehyde oxidase: AOX1, AOX2.
- NAD+ => Nicotinamide D-ribonucleotide. NAD+ + H2O <=> AMP + Nicotinamide D-ribonucleotide (R00103, EC 3.6.1.22, 3.6.1.9). Catalysed by ectonucleotide pyrophosphatase/phosphodiesterase family member 1/3: ENPP3, ENPP1; NAD+ diphosphatase: NUDT12, NUDT13.
- Nicotinamide D-ribonucleotide <=> NAD+. ATP + Nicotinamide D-ribonucleotide <=> Diphosphate + NAD+ (R00137, EC 2.7.7.1, 2.7.7.18). Catalysed by nicotinamide mononucleotide adenylyltransferase: NMNAT3, NMNAT2.
- NAD+ => NADP+. ATP + NAD+ <=> ADP + NADP+ (R00104, EC 2.7.1.23). Catalysed by NAD+ kinase: NADK2 (100391776), NADK (100391830).
- NADP+ => Nicotinamide. NADP+ + Nicotinate <=> Nicotinamide + Nicotinic acid adenine dinucleotide phosphate (R00119, EC 2.4.99.20). Catalysed by ADP-ribosyl cyclase 1: CD38; ADP-ribosyl cyclase 2: BST1.
- NAD+ => Nicotinamide. NAD+ + Histone N6-acetyl-L-lysine + H2O <=> Nicotinamide + Histone-L-lysine + O-Acetyl-ADP-ribose + H+ (R10633, EC 2.3.1.286). Catalysed by NAD-dependent protein deacetylase sirtuin 1: SIRT1 (100395149); NAD-dependent protein deacetylase sirtuin 2: SIRT2 (100393634); NAD-dependent protein deacetylase sirtuin 3: SIRT3 (100386098); NAD-dependent protein deacetylase/lipoamidase sirtuin 4: SIRT4 (100405511); NAD-dependent protein deacetylase sirtuin 5: SIRT5 (100409461); NAD-dependent protein deacetylase sirtuin 6: SIRT6 (100394706); NAD-dependent protein deacetylase sirtuin 7: SIRT7 (100399307).
- NAD+ => Nicotinamide. NAD+ + Protein N6-acetyl-L-lysine + H2O <=> Nicotinamide + Protein lysine + O-Acetyl-ADP-ribose + H+ (R10634, EC 2.3.1.286). Catalysed by NAD-dependent protein deacetylase sirtuin 1: SIRT1; NAD-dependent protein deacetylase sirtuin 2: SIRT2; NAD-dependent protein deacetylase sirtuin 3: SIRT3; NAD-dependent protein deacetylase/lipoamidase sirtuin 4: SIRT4; NAD-dependent protein deacetylase sirtuin 5: SIRT5; NAD-dependent protein deacetylase sirtuin 6: SIRT6; NAD-dependent protein deacetylase sirtuin 7: SIRT7.
- NAD+ <=> NADP+. NADPH + NAD+ + H+ <=> NADP+ + NADH + H+ (R13176, EC 7.1.1.1). Catalysed by proton-translocating NAD(P)+ transhydrogenase: NNT (100391057).
- Nicotinamide D-ribonucleotide <=> Nicotinamide. Nicotinamide D-ribonucleotide + Diphosphate <=> Nicotinamide + 5-Phospho-alpha-D-ribose 1-diphosphate (R01271, EC 2.4.2.12). Catalysed by nicotinamide phosphoribosyltransferase: NAMPT (100393546), 100402410.
- Nicotinamide D-ribonucleotide => Nicotinamide-beta-riboside. Nicotinamide D-ribonucleotide + H2O <=> Nicotinamide-beta-riboside + Orthophosphate (R02323, EC 3.1.3.5). Catalysed by 5'-nucleotidase: NT5C, NT5C1B, NT5C1A, NT5C2, NT5DC4, NT5M; 5'-nucleotidase: NT5E.
- Nicotinamide-beta-riboside <=> Nicotinamide. Nicotinamide-beta-riboside + Orthophosphate <=> Nicotinamide + alpha-D-Ribose 1-phosphate (R02294, EC 2.4.2.1). Catalysed by purine-nucleoside phosphorylase: PNP.
- Nicotinamide-beta-riboside => Nicotinamide D-ribonucleotide. ATP + Nicotinamide-beta-riboside <=> ADP + Nicotinamide D-ribonucleotide (R02324, EC 2.7.1.22). Catalysed by nicotinamide/nicotinate riboside kinase: NMRK2, NMRK1.

## Modules complete in this genome
- NAD biosynthesis, tryptophan => quinolinate => NAD (M00912)
